MapMan bin: External stimuli response
Species: Chondrus crispus
Database: MapMan bin assignment (Mercator4 X4, Ensembl Plants 39)
Identifier: 26
Child terms with annotated genes: External stimuli response > light (1); External stimuli response > temperature (20); External stimuli response > drought (1); External stimuli response > salinity (2); External stimuli response > biotic stress (5)

External stimuli response > light (1):
- CHC_T00001385001 (hypothetical protein)

External stimuli response > temperature (20):
- CHC_T00004336001 (hypothetical protein)
- CHC_T00004017001 (hypothetical protein)
- CHC_T00008176001 (hypothetical protein)
- CHC_T00008003001 (hypothetical protein)
- CHC_T00002029001 (hypothetical protein)
- CHC_T00008986001 (Chaperonine 60)
- CHC_T00005108001 (hypothetical protein)
- CHC_T00008311001 (Protein kinase)
- CHC_T00003878001 (hypothetical protein)
- clpC (Clp protease ATP binding subunit)
- CHC_T00002766001 (hypothetical protein)
- groEL (60 kDa chaperonin)
- CHC_T00005425001 (hypothetical protein)
- CHC_T00010187001 (Heat Shock Protein 70, HSP70)
- CHC_T00006407001 (hypothetical protein)
- CHC_T00009161001 (Heat Shock Protein 10, HSP10)
- CHC_T00007938001 (hypothetical protein)
- dnaK (heat shock protein 70 chaperone)
- CHC_T00005189001 (hypothetical protein)
- CHC_T00004213001 (hypothetical protein)

External stimuli response > drought (1):
- CHC_T00000212001 (hypothetical protein)

External stimuli response > salinity (2):
CHC_T00004634001, CHC_T00007472001

External stimuli response > biotic stress (5):
- CHC_T00004271001 (hypothetical protein)
- CHC_T00007448001 (hypothetical protein)
- CHC_T00008581001 (Putative phospholipase A2)
- CHC_T00009177001 (Acyl-protein thioesterase 2)
- CHC_T00010176001 (Arl8)
